Riboflavin metabolism - Lactococcus allomyrinae
KEGG pathway lact00740
Organism: Lactococcus allomyrinae (Prokaryotes > Bacteria > Bacilli > Lactococcus)
Genes are placed on KEGG's reference pathway by orthology. The organism may not use every step.
Class: Metabolism > Metabolism of cofactors and vitamins

## Reactions
5-Amino-6-(5'-phospho-D-ribitylamino)uracil => 5-Amino-6-(1-D-ribitylamino)uracil. 5-Amino-6-(5'-phospho-D-ribitylamino)uracil + H2O <=> 5-Amino-6-(1-D-ribitylamino)uracil + Orthophosphate (R07280, EC 3.1.3.104). Catalysed by 5-amino-6-(5-phospho-D-ribitylamino)uracil phosphatase: D7I46_06445.
Riboflavin => FMN. ATP + Riboflavin <=> ADP + FMN (R00549, EC 2.7.1.26). Catalysed by riboflavin kinase / FMN adenylyltransferase: D7I46_03775.
FMN => FAD. ATP + FMN <=> Diphosphate + FAD (R00161, EC 2.7.7.2). Catalysed by riboflavin kinase / FMN adenylyltransferase: D7I46_03775.
Dimethylallyl diphosphate => Dimethylallyl phosphate. Dimethylallyl diphosphate + H2O <=> Dimethylallyl phosphate + Orthophosphate (R12896, EC 3.6.1.-). Catalysed by ADP-ribose diphosphatase: D7I46_07445.
Prenol => Dimethylallyl phosphate. Prenol + ATP <=> Dimethylallyl phosphate + ADP (R12897, EC 2.7.1.-). Catalysed by hydroxyethylthiazole kinase: D7I46_00470.
